Organism: Caulochytrium protostelioides. Proteins placed by automatic annotation (unreviewed entries).

Sub-pathway: D-glyceraldehyde 3-phosphate and glycerone phosphate from D-glucose
Step 1 of 4: hexokinase (EC 2.7.1.1); glucokinase (EC 2.7.1.2). Genes: CXG81DRAFT_29279 (A0A4P9WU68), CXG81DRAFT_15715 (A0A4P9WWJ9)
  D-glucose + ATP = D-glucose 6-phosphate + ADP + H(+) [RHEA:17825]
  a D-hexose + ATP = a D-hexose 6-phosphate + ADP + H(+) [RHEA:22740]
  D-fructose + ATP = D-fructose 6-phosphate + ADP + H(+) [RHEA:16125]
Step 2 of 4: glucose-6-phosphate isomerase (EC 5.3.1.9). Genes: pgi (CXG81DRAFT_12296, A0A4V1IUN8)
  alpha-D-glucose 6-phosphate = beta-D-fructose 6-phosphate [RHEA:11816]
Step 3 of 4: 6-phosphofructokinase (EC 2.7.1.11). Genes: CXG81DRAFT_9067 (A0A4P9XE23)
  beta-D-fructose 6-phosphate + ATP = beta-D-fructose 1,6-bisphosphate + ADP + H(+) [RHEA:16109]
Step 4 of 4: fructose-bisphosphate aldolase (EC 4.1.2.13). Genes: CXG81DRAFT_12996 (A0A4V1IUH8)
  beta-D-fructose 1,6-bisphosphate = D-glyceraldehyde 3-phosphate + dihydroxyacetone phosphate [RHEA:14729]

Sub-pathway: D-glyceraldehyde 3-phosphate from glycerone phosphate
Step 1 of 1: triose-phosphate isomerase (EC 5.3.1.1). Genes: CXG81DRAFT_18189 (A0A4P9X9S4)
  D-glyceraldehyde 3-phosphate = dihydroxyacetone phosphate [RHEA:18585]

Sub-pathway: pyruvate from D-glyceraldehyde 3-phosphate
Step 1 of 5: glyceraldehyde-3-phosphate dehydrogenase (phosphorylating) (EC 1.2.1.12); glyceraldehyde-3-phosphate dehydrogenase (NAD(P)(+)) (phosphorylating) (EC 1.2.1.59). Genes: CXG81DRAFT_9919 (A0A4P9XCF1)
  D-glyceraldehyde 3-phosphate + phosphate + NAD(+) = (2R)-3-phospho-glyceroyl phosphate + NADH + H(+) [RHEA:10300]
Step 3 of 5: phosphoglycerate mutase (2,3-diphosphoglycerate-dependent) (EC 5.4.2.11); phosphoglycerate mutase (2,3-diphosphoglycerate-independent) (EC 5.4.2.12). Genes: CXG81DRAFT_8939 (A0A4P9XEG3)
  (2R)-2-phosphoglycerate = (2R)-3-phosphoglycerate [RHEA:15901]
Step 4 of 5: phosphopyruvate hydratase (EC 4.2.1.11). Genes: CXG81DRAFT_24657 (A0A4P9XC11)
  (2R)-2-phosphoglycerate = phosphoenolpyruvate + H2O [RHEA:10164]
Step 5 of 5: pyruvate kinase (EC 2.7.1.40). Genes: CXG81DRAFT_26381 (A0A4P9X6W7), CXG81DRAFT_28751 (A0A4V1ITV9)
  pyruvate + ATP = phosphoenolpyruvate + ADP + H(+) [RHEA:18157]

Pathway: glycolysis (carbohydrate degradation) in Caulochytrium protostelioides.
